Pathway: Styrene degradation - Qipengyuania citrea
KEGG pathway qci00643
Organism: Qipengyuania citrea (Prokaryotes > Bacteria > Alphaproteobacteria > Qipengyuania)
Derived from the reference map by orthology, which does not show that the pathway is active here.
Class: Metabolism > Xenobiotics biodegradation and metabolism

Reactions
  4-Maleylacetoacetate <=> 4-Fumarylacetoacetate (R03181, EC 5.2.1.2). Catalysed by maleylacetoacetate isomerase: maiA (NCF85_09815).
  4-Fumarylacetoacetate => Fumarate + Acetoacetate. Acetoacetate + Fumarate <=> 4-Fumarylacetoacetate + H2O (R01364, EC 3.7.1.2). Catalysed by fumarylacetoacetate (FAA) hydrolase: NCF85_09820.
  Acrylamide => Acrylic acid. Acrylic acid + Ammonia <=> Acrylamide + H2O (R05551, EC 3.5.1.4). Catalysed by amidase: NCF85_01795, NCF85_04130.
  2-Phenylacetamide => Phenylacetic acid. 2-Phenylacetamide + H2O <=> Phenylacetic acid + Ammonia (R02540, EC 3.5.1.4). Catalysed by amidase: NCF85_01795, NCF85_04130.
